EMBL GEMs Sulfitobacter donghicola DSW 25 KCTC 12864 JCM 14565: Exchange and demand reactions
Organism: Sulfitobacter donghicola DSW 25 KCTC 12864 JCM 14565
127 reactions.

Boundary reactions, extracellular space, both ways: (S)-Propane-1,2-diol; D-Glucose; H2O; H+; 2-Phosphoglycolate; L-Leucine; 3'-AMP; 3'-cmp; 3'-GMP; L-alanine-D-glutamate-meso-2,6-diaminoheptanedioate; 3'-UMP; 4-Aminobenzoate; 4-Hydroxybenzaldehyde; Chloride; L-alanine-D-glutamate-meso-2,6-diaminoheptanedioate-D-alanine; 4-Aminobutanoate; Acetaldehyde; Acetate; Phosphate; Ammonium; Agmatine; D-Alanyl-D-alanine; L-Asparagine; L-Cysteine; D-Alanine; Cys-Gly; N-Acetyl-D-glucosamine(anhydrous)N-Acetylmuramic acid; Fe3+; L-Lysine; L-Aspartate; Potassium; L-Proline; Methanol; Butanol; Butyrate (n-C4:0); Benzaldehyde; Benzoate; Calcium; Choline sulfate; Magnesium; Mn2+; Co2+; Zinc; Succinate; Formate; Oxalate; CO2; Cu2+; O2; L-Glutamate; Diacetyl; Decanoate (n-C10:0); Deoxyribose; D-Serine; 1-deoxy-D-xylulose; Ethanolamine; Ethanol; H2; Fe2+; Enterochelin; Fe-enterobactin; D-Fructose; Sn-Glycero-3-phosphocholine; Sn-Glycero-3-phospho-1-inositol; Glycerophosphoserine; D-Galactonate; Reduced glutathione; D-Glucuronate; Glycerol 3-phosphate; Glycine betaine; Glycerol 2-phosphate; Glycerol; Guanine; Hydrogen sulfide; 4-Hydroxyphenylacetate; Hypoxanthine; Isobutyrate; L-Isoleucine; Myo-Inositol; KDO(2)-lipid IV(A); Lactose; KDO(2)-lipid (A); D-Mannose 6-phosphate; Two linked disacharide pentapeptide murein units (uncrosslinked, middle of chain); Two disacharide linked murein units, pentapeptide crosslinked tetrapeptide (A2pm->D-ala) (middle of chain); Two disacharide linked murein units, pentapeptide corsslinked tripeptide (A2pm->A2pm) (middle of chain); Three linked disacharide pentapeptide murein units (uncrosslinked, middle of chain); Three disacharide linked murein units (pentapeptide crosslinked tetrapeptide (A2pm->D-ala) tetrapeptide corsslinked tetrapeptide (A2pm->D-ala)) (middle of chain); Two disacharide linked murein units, tetrapeptide corsslinked tetrapeptide (A2pm->D-ala) (middle of chain); Three disacharide linked murein units (tetrapeptide crosslinked tetrapeptide (A2pm->D-ala) & tetrapeptide corsslinked tetrapeptide (A2pm->D-ala)) (middle of chain); Two linked disacharide pentapeptide and tetrapeptide murein units (uncrosslinked, middle of chain); Two linked disacharide tetrapeptide murein units (uncrosslinked, middle of chain); Two linked disacharide tetrapeptide and tripeptide murein units (uncrosslinked, middle of chain); Two linked disacharide pentapeptide and tripeptide murein units (uncrosslinked, middle of chain); Melibiose; Molybdate; Undecaprenyl-diphospho-N-acetylmuramoyl-(N-acetylglucosamine)-L-ala-D-glu-meso-2,6-diaminopimeloyl-D-ala-D-ala; Undecaprenyl diphosphate; NMN; Nitrite; Nitrate; Undecaprenyl diphosphate galactose-rhamnose-mannose-abequose-acetyl; Octanoate (n-C8:0); Phenylacetic acid; Phthiocerol dimycocerosate A (Mtb); Propionate (n-C3:0); L-Prolinylglycine; Putrescine; Pyruvate; Sulfate; L-Valine; Raffinose; Spermidine; Salmochelin-S4-Fe-III; Salmochelin-S4; Sulfite; Thiamin; Toluene; Thiosulfate; Vanillate; D-Xylose; L-Xylulose.

Boundary reactions, cytosol, leaves the system: 2-Octaprenyl-6-hydroxyphenol; 5'-deoxyribose; Bis-molybdopterin guanine dinucleotide; Heme O; Siroheme.